snap_masked-scaffold00150-abinit-gene-0.19 targets (part 1 of 2)
Castanea mollissima, PlantRegMap

Genes with the motif in their promoter (1504):
augustus_masked-scaffold00018-abinit-gene-2.8 augustus_masked-scaffold00044-abinit-gene-1.2 augustus_masked-scaffold00059-abinit-gene-1.7 augustus_masked-scaffold00069-abinit-gene-1.19 augustus_masked-scaffold00082-abinit-gene-1.6 augustus_masked-scaffold00134-abinit-gene-1.2 augustus_masked-scaffold00162-abinit-gene-0.4 augustus_masked-scaffold00214-abinit-gene-0.0 augustus_masked-scaffold00220-abinit-gene-1.6 augustus_masked-scaffold00358-abinit-gene-0.7 augustus_masked-scaffold00362-abinit-gene-0.0 augustus_masked-scaffold00401-abinit-gene-1.6 augustus_masked-scaffold00418-abinit-gene-0.15 augustus_masked-scaffold00511-abinit-gene-0.8 augustus_masked-scaffold00529-abinit-gene-0.3 augustus_masked-scaffold00544-abinit-gene-0.0 augustus_masked-scaffold00551-abinit-gene-0.3 augustus_masked-scaffold00583-abinit-gene-0.11 augustus_masked-scaffold00619-abinit-gene-0.8 augustus_masked-scaffold00702-abinit-gene-0.1 augustus_masked-scaffold00703-abinit-gene-0.10 augustus_masked-scaffold00758-abinit-gene-0.17 augustus_masked-scaffold00766-abinit-gene-0.13 augustus_masked-scaffold00769-abinit-gene-0.12 augustus_masked-scaffold00838-abinit-gene-0.12
augustus_masked-scaffold00936-abinit-gene-0.6 augustus_masked-scaffold00956-abinit-gene-0.9 augustus_masked-scaffold01090-abinit-gene-0.1 augustus_masked-scaffold01118-abinit-gene-0.8 augustus_masked-scaffold01122-abinit-gene-0.1 augustus_masked-scaffold01146-abinit-gene-0.16 augustus_masked-scaffold01157-abinit-gene-0.13 augustus_masked-scaffold01241-abinit-gene-0.10 augustus_masked-scaffold01349-abinit-gene-0.6 augustus_masked-scaffold01355-abinit-gene-0.0 augustus_masked-scaffold01438-abinit-gene-0.7 augustus_masked-scaffold01452-abinit-gene-0.7 augustus_masked-scaffold01462-abinit-gene-0.6 augustus_masked-scaffold01501-abinit-gene-0.5 augustus_masked-scaffold01541-abinit-gene-0.10 augustus_masked-scaffold01586-abinit-gene-0.4 augustus_masked-scaffold01588-abinit-gene-0.10 augustus_masked-scaffold01602-abinit-gene-0.0 augustus_masked-scaffold01768-abinit-gene-0.5 augustus_masked-scaffold01838-abinit-gene-0.5 augustus_masked-scaffold01861-abinit-gene-0.8 augustus_masked-scaffold01902-abinit-gene-0.5 augustus_masked-scaffold01904-abinit-gene-0.6 augustus_masked-scaffold01905-abinit-gene-0.0 augustus_masked-scaffold01930-abinit-gene-0.9
augustus_masked-scaffold01963-abinit-gene-0.12 augustus_masked-scaffold02028-abinit-gene-0.3 augustus_masked-scaffold02037-abinit-gene-0.3 augustus_masked-scaffold02045-abinit-gene-0.2 augustus_masked-scaffold02163-abinit-gene-0.3 augustus_masked-scaffold02412-abinit-gene-0.2 augustus_masked-scaffold02426-abinit-gene-0.7 augustus_masked-scaffold02459-abinit-gene-0.7 augustus_masked-scaffold02628-abinit-gene-0.6 augustus_masked-scaffold02665-abinit-gene-0.2 augustus_masked-scaffold02678-abinit-gene-0.2 augustus_masked-scaffold02716-abinit-gene-0.4 augustus_masked-scaffold02731-abinit-gene-0.2 augustus_masked-scaffold02790-abinit-gene-0.8 augustus_masked-scaffold02891-abinit-gene-0.8 augustus_masked-scaffold02911-abinit-gene-0.0 augustus_masked-scaffold02995-abinit-gene-0.4 augustus_masked-scaffold03034-abinit-gene-0.1 augustus_masked-scaffold03152-abinit-gene-0.1 augustus_masked-scaffold03202-abinit-gene-0.1 augustus_masked-scaffold03363-abinit-gene-0.4 augustus_masked-scaffold03576-abinit-gene-0.4 augustus_masked-scaffold03659-abinit-gene-0.6 augustus_masked-scaffold03713-abinit-gene-0.3 augustus_masked-scaffold03740-abinit-gene-0.1
augustus_masked-scaffold03775-abinit-gene-0.2 augustus_masked-scaffold03969-abinit-gene-0.1 augustus_masked-scaffold04091-abinit-gene-0.1 augustus_masked-scaffold04258-abinit-gene-0.6 augustus_masked-scaffold04289-abinit-gene-0.10 augustus_masked-scaffold04289-abinit-gene-0.4 augustus_masked-scaffold04289-abinit-gene-0.5 augustus_masked-scaffold04746-abinit-gene-0.4 augustus_masked-scaffold04826-abinit-gene-0.1 augustus_masked-scaffold04973-abinit-gene-0.0 augustus_masked-scaffold05201-abinit-gene-0.1 augustus_masked-scaffold05298-abinit-gene-0.4 augustus_masked-scaffold05300-abinit-gene-0.3 augustus_masked-scaffold05412-abinit-gene-0.5 augustus_masked-scaffold05428-abinit-gene-0.2 augustus_masked-scaffold05476-abinit-gene-0.2 augustus_masked-scaffold05569-abinit-gene-0.0 augustus_masked-scaffold05591-abinit-gene-0.5 augustus_masked-scaffold05630-abinit-gene-0.0 augustus_masked-scaffold05638-abinit-gene-0.1 augustus_masked-scaffold05952-abinit-gene-0.1 augustus_masked-scaffold06103-abinit-gene-0.0 augustus_masked-scaffold06391-abinit-gene-0.1 augustus_masked-scaffold06502-abinit-gene-0.2 augustus_masked-scaffold06509-abinit-gene-0.2
augustus_masked-scaffold06509-abinit-gene-0.3 augustus_masked-scaffold06509-abinit-gene-0.4 augustus_masked-scaffold06509-abinit-gene-0.6 augustus_masked-scaffold06534-abinit-gene-0.8 augustus_masked-scaffold07068-abinit-gene-0.1 augustus_masked-scaffold07137-abinit-gene-0.0 augustus_masked-scaffold07167-abinit-gene-0.0 augustus_masked-scaffold07201-abinit-gene-0.5 augustus_masked-scaffold07299-abinit-gene-0.0 augustus_masked-scaffold07324-abinit-gene-0.4 augustus_masked-scaffold07699-abinit-gene-0.3 augustus_masked-scaffold08140-abinit-gene-0.0 augustus_masked-scaffold08355-abinit-gene-0.1 augustus_masked-scaffold08836-abinit-gene-0.4 augustus_masked-scaffold08885-abinit-gene-0.8 augustus_masked-scaffold09181-abinit-gene-0.1 augustus_masked-scaffold09324-abinit-gene-0.0 augustus_masked-scaffold09509-abinit-gene-0.4 augustus_masked-scaffold09596-abinit-gene-0.3 augustus_masked-scaffold09967-abinit-gene-0.1 augustus_masked-scaffold09971-abinit-gene-0.2 augustus_masked-scaffold10134-abinit-gene-0.0 augustus_masked-scaffold10509-abinit-gene-0.3 augustus_masked-scaffold10530-abinit-gene-0.2 augustus_masked-scaffold10964-abinit-gene-0.2
augustus_masked-scaffold11140-abinit-gene-0.0 augustus_masked-scaffold11360-abinit-gene-0.3 augustus_masked-scaffold11509-abinit-gene-0.1 augustus_masked-scaffold11630-abinit-gene-0.5 augustus_masked-scaffold11712-abinit-gene-0.1 augustus_masked-scaffold11862-abinit-gene-0.1 augustus_masked-scaffold11975-abinit-gene-0.0 augustus_masked-scaffold12132-abinit-gene-0.1 augustus_masked-scaffold12132-abinit-gene-0.3 augustus_masked-scaffold12357-abinit-gene-0.0 augustus_masked-scaffold12361-abinit-gene-0.0 augustus_masked-scaffold12501-abinit-gene-0.1 augustus_masked-scaffold12702-abinit-gene-0.0 augustus_masked-scaffold12920-abinit-gene-0.0 augustus_masked-scaffold13254-abinit-gene-0.0 augustus_masked-scaffold13422-abinit-gene-0.0 augustus_masked-scaffold14169-abinit-gene-0.1 augustus_masked-scaffold14610-abinit-gene-0.0 augustus_masked-scaffold14621-abinit-gene-0.2 augustus_masked-scaffold14918-abinit-gene-0.1 augustus_masked-scaffold15656-abinit-gene-0.0 augustus_masked-scaffold16086-abinit-gene-0.0 augustus_masked-scaffold16331-abinit-gene-0.0 augustus_masked-scaffold16667-abinit-gene-0.0 augustus_masked-scaffold16814-abinit-gene-0.0
augustus_masked-scaffold17048-abinit-gene-0.0 augustus_masked-scaffold18438-abinit-gene-0.2 augustus_masked-scaffold18476-abinit-gene-0.0 augustus_masked-scaffold21547-abinit-gene-0.0 augustus_masked-scaffold22765-abinit-gene-0.0 augustus_masked-scaffold23225-abinit-gene-0.1 augustus_masked-scaffold23892-abinit-gene-0.1 augustus_masked-scaffold25057-abinit-gene-0.2 augustus_masked-scaffold25813-abinit-gene-0.0 augustus_masked-scaffold27281-abinit-gene-0.0 augustus_masked-scaffold27996-abinit-gene-0.0 augustus_masked-scaffold29570-abinit-gene-0.0 augustus_masked-scaffold32267-abinit-gene-0.1 augustus_masked-scaffold33176-abinit-gene-0.2 augustus_masked-scaffold34461-abinit-gene-0.1 augustus_masked-scaffold34783-abinit-gene-0.0 augustus_masked-scaffold35028-abinit-gene-0.1 augustus_masked-scaffold35187-abinit-gene-0.1 augustus_masked-scaffold35835-abinit-gene-0.1 augustus_masked-scaffold36397-abinit-gene-0.0 augustus_masked-scaffold38250-abinit-gene-0.1 augustus_masked-scaffold39834-abinit-gene-0.1 augustus_masked-scaffold41024-abinit-gene-0.1 g10026 g10221
g10303 g10442 g10545 g10612 g10715 g10724 g10762 g11113 g11195 g11297 g113 g1136 g11388 g11563 g11614 g1164 g11677 g1168 g11816 g11851 g11864 g11979 g12192 g1226 g12386
g1250 g12532 g12759 g12940 g13060 g13132 g1315 g13482 g13598 g1360 g13676 g1378 g13859 g13909 g14037 g14041 g14124 g1421 g14398 g14399 g1453 g14659 g14737 g14803 g14831
g14942 g14978 g15199 g15265 g15282 g15283 g15356 g154 g15552 g15586 g15802 g15899 g1591 g15931 g1602 g16035 g16489 g16587 g16843 g16908 g17005 g1716 g17444 g17480 g17638
g17662 g17686 g17822 g17829 g17882 g17937 g17945 g17964 g1801 g18026 g18286 g18364 g18647 g18658 g18879 g18893 g19004 g19015 g19291 g19309 g19406 g1956 g19614 g1979 g19810
g19858 g19887 g19903 g20118 g20186 g20249 g20472 g2055 g2059 g20603 g20702 g20767 g20798 g20811 g20862 g20961 g20965 g21248 g21252 g21304 g21327 g21346 g21385 g21412 g21434
g21479 g21526 g2160 g21623 g21692 g21708 g21723 g21780 g21781 g22013 g22131 g22192 g22219 g2239 g22481 g22552 g22679 g22879 g23029 g23104 g23266 g23358 g23432 g23664 g23817
g23964 g24030 g24516 g24558 g24679 g24865 g24947 g25024 g25466 g25607 g25722 g25769 g25847 g25924 g25960 g25985 g26012 g26013 g26138 g262 g26241 g26361 g26420 g26421 g26448
g26651 g26709 g26745 g26899 g26902 g2692 g26946 g26995 g27097 g27137 g27146 g27397 g27534 g27546 g27638 g27672 g27718 g27817 g27910 g2815 g28241 g28388 g28515 g28657 g28703
g290 g2900 g2901 g29103 g29110 g29121 g29195 g29355 g29372 g29621 g29642 g2970 g29830 g30020 g30054 g30158 g30239 g30343 g30542 g30561 g30587 g30686 g30731 g30767 g30974
g31116 g31244 g31393 g31394 g31466 g31666 g31676 g317 g31783 g318 g31833 g31986 g31998 g32088 g32142 g32211 g32261 g32373 g32689 g32714 g32784 g32928 g33001 g33160 g33338
g33380 g3370 g33825 g33882 g33952 g33976 g34008 g34031 g34052 g34154 g34156 g34192 g34210 g34243 g34316 g3434 g34357 g34746 g34906 g34937 g34946 g35007 g35158 g35292 g35447
g35591 g35733 g35821 g35857 g35863 g35866 g3588 g359 g35904 g36023 g36149 g36152 g36181 g36510 g36709 g36712 g36944 g37040 g37213 g37352 g37485 g37730 g37886 g37891 g3794
g38135 g3835 g38567 g38785 g3879 g39110 g39192 g39205 g39279 g39293 g39294 g39457 g39458 g39551 g39552 g39927 g39930 g40203 g40245 g40314 g40390 g40396 g40530 g40563 g40569
g40599 g40772 g41 g41070 g41110 g41212 g41346 g41378 g41573 g41585 g41614 g4173 g41872 g42165 g42176 g4228 g42322 g42480 g42579 g42973 g43015 g43298 g4334 g4372 g44005
g44033 g44185 g44360 g44380 g44429 g44430 g44469 g4456 g44564 g44635 g44801 g44836 g44934 g44951 g44992 g45024 g45111 g45227 g45234 g45238 g45537 g45628 g45675 g45870 g45987
g46129 g46170 g46214 g46274 g46321 g46420 g46454 g46529 g46546 g46550 g46585 g46654 g46838 g46911 g46973 g46975 g47245 g47263 g47339 g47344 g47359 g47381 g47544 g47598 g47639
g48077 g48163 g48164 g48407 g48576 g48641 g48649 g48732 g48758 g48826 g4899 g49031 g49143 g49288 g49354 g49511 g49583 g49584 g49585 g49644 g49749 g4984 g50098 g50374 g50504
g50631 g50656 g50677 g50685 g50932 g51076 g51487 g51588 g51645 g51648 g51649 g51810 g52004 g52052 g52155 g52381 g52438 g52466 g52601 g52904 g53171 g53186 g53368 g53389 g53403
g53476 g53542 g53907 g54192 g54443 g54445 g54487 g54501 g5466 g54758 g54857 g55324 g55414 g55466 g55476 g55524 g55527 g56095 g56172 g5618 g5628 g56508 g56515 g5652 g56550
g56578 g56754 g56766 g56896 g56927 g5693 g56980 g57140 g57203 g57520 g57558 g57590 g57711 g57712 g57717 g57724 g57735 g57794 g5791 g58020 g58081 g58130 g58344 g58395 g58555
g58775 g58849 g58894 g58984 g59109 g59132 g59160 g59415 g59519 g59710 g59790 g59833 g60153 g60171 g60215 g60486 g60602 g60652 g60739 g60962 g61141 g61147 g61191 g61273 g61728
g6174 g61839 g62005 g62050 g62336 g62541 g62721 g6282 g62839 g62938 g63211 g63290 g63374 g63385 g63402 g63454 g63513 g6353 g63658 g63720 g63937 g64087 g64141 g64493 g64530
g64553 g64671 g64732 g64927 g64946 g64947 g64983 g65001 g6539 g65652 g65714 g65744 g65887 g65971 g65979 g66094 g66165 g66191 g66304 g66315 g66411 g66509 g66533 g66620 g66641
g66786 g66922 g66974 g66987 g67022 g67080 g67132 g67174 g67444 g67659 g67712 g67880 g67967 g68204 g6830 g68388 g68577 g68634 g68665 g68741 g68747 g68770 g68783 g68842 g68976
g69048 g69058 g69080 g69081 g69085 g69186 g69212 g69279 g69526 g69643 g69751 g69945 g69981 g70061 g70117 g70225 g70312 g70395 g70396 g70612 g70818 g70874 g70914 g71019 g71175
g7136 g71439 g71496 g7155 g71583 g71584 g7170 g7171 g71840 g72073 g72152 g72180 g72315 g72361 g72411 g72432 g72451 g72472 g72476 g72510 g72511 g72546 g72547 g72559 g72586
g72609 g72799 g72821 g72838 g72948 g72969 g73004 g73021 g73032 g73155 g73234 g73607 g737 g73730 g73801 g73804 g73810 g73904 g73908 g73979 g74068 g7413 g74174 g74189 g74216
g74232 g74260 g74261 g74304 g74397 g74437 g7446 g74541 g74551 g74554 g74631 g74642 g74646 g74803 g74818 g74898 g74909 g74953 g74995 g75124 g75172 g75233 g75235 g75315 g75327
g75357 g75577 g75591 g75596 g75676 g75734 g75776 g75830 g75850 g75872 g75900 g76158 g76163 g76190 g76208 g76269 g76274 g76329 g76364 g76403 g76422 g76437 g76486 g76505 g76521
g76548 g76557 g76645 g76662 g76730 g76811 g76818 g76910 g76919 g76940 g76989 g77047 g77114 g77115 g77223 g77236 g77338 g77344 g77389 g77436 g77516 g77522 g77571 g77631 g77675
g77777 g77901 g77923 g77933 g77942 g77943 g77945 g77966 g77967 g77982 g78015 g78016 g78070 g78071 g7808 g78144 g78248 g78249 g78250 g78344 g78353 g78386 g78392 g78526 g78541
g78568 g78576 g78615 g78623 g78626 g78657 g78659 g78667 g78699 g78700 g78776 g78849 g78897 g78916 g78963 g79085 g79089 g79094 g79095 g79124 g79244 g79263 g79354 g79355 g79429
g79433 g79571 g79598 g79664 g79712 g79762 g79769 g79778 g79796 g79851 g79859 g79997 g80039 g80070 g80090 g80166 g80192 g80193 g80204 g80222 g80232 g80267 g80273 g80296 g80313
g80319 g80336 g8136 g8209 g8275 g8276 g8284 g8356 g8387 g8431 g8498 g8518 g8721 g896 g9008 g9040 g9041 g9195 g9325 g9512 g9639 g9787 maker-scaffold00003-augustus-gene-3.12 maker-scaffold00004-snap-gene-0.40 maker-scaffold00009-augustus-gene-1.31
maker-scaffold00011-snap-gene-0.30 maker-scaffold00017-augustus-gene-1.61 maker-scaffold00019-snap-gene-2.16 maker-scaffold00022-augustus-gene-0.38 maker-scaffold00036-augustus-gene-1.33 maker-scaffold00042-augustus-gene-2.17 maker-scaffold00043-snap-gene-0.55 maker-scaffold00043-snap-gene-2.13 maker-scaffold00051-augustus-gene-0.23 maker-scaffold00051-snap-gene-0.25 maker-scaffold00054-snap-gene-1.48 maker-scaffold00055-augustus-gene-1.38 maker-scaffold00066-augustus-gene-1.28 maker-scaffold00069-augustus-gene-0.32 maker-scaffold00087-augustus-gene-0.43 maker-scaffold00092-snap-gene-0.42 maker-scaffold00096-snap-gene-1.48 maker-scaffold00110-augustus-gene-0.42 maker-scaffold00110-augustus-gene-1.43 maker-scaffold00124-snap-gene-0.34 maker-scaffold00145-augustus-gene-1.19 maker-scaffold00188-augustus-gene-1.32 maker-scaffold00191-augustus-gene-1.26 maker-scaffold00198-augustus-gene-1.25 maker-scaffold00209-snap-gene-1.34
maker-scaffold00239-augustus-gene-0.40 maker-scaffold00249-augustus-gene-0.31 maker-scaffold00263-augustus-gene-1.26 maker-scaffold00272-snap-gene-1.20 maker-scaffold00299-snap-gene-1.14 maker-scaffold00306-augustus-gene-0.16 maker-scaffold00310-snap-gene-0.47 maker-scaffold00314-snap-gene-0.39 maker-scaffold00317-snap-gene-0.51 maker-scaffold00319-snap-gene-0.45 maker-scaffold00340-snap-gene-0.44 maker-scaffold00342-snap-gene-1.22 maker-scaffold00351-snap-gene-1.21 maker-scaffold00358-augustus-gene-0.46 maker-scaffold00372-augustus-gene-1.14 maker-scaffold00372-snap-gene-0.41 maker-scaffold00382-augustus-gene-1.16 maker-scaffold00396-augustus-gene-0.30 maker-scaffold00419-snap-gene-1.12 maker-scaffold00439-snap-gene-0.26 maker-scaffold00441-snap-gene-1.21 maker-scaffold00458-snap-gene-0.44 maker-scaffold00468-snap-gene-0.40 maker-scaffold00475-snap-gene-0.48 maker-scaffold00487-augustus-gene-0.34
maker-scaffold00503-augustus-gene-0.38 maker-scaffold00525-snap-gene-0.37 maker-scaffold00529-snap-gene-0.28 maker-scaffold00536-snap-gene-0.51 maker-scaffold00562-augustus-gene-1.3 maker-scaffold00566-augustus-gene-1.8 maker-scaffold00580-snap-gene-0.33 maker-scaffold00618-snap-gene-0.47 maker-scaffold00637-augustus-gene-0.44 maker-scaffold00694-snap-gene-0.73 maker-scaffold00726-snap-gene-0.30 maker-scaffold00741-snap-gene-0.41 maker-scaffold00770-snap-gene-0.47 maker-scaffold00786-snap-gene-0.56 maker-scaffold00797-augustus-gene-0.23 maker-scaffold00798-augustus-gene-0.46 maker-scaffold00805-augustus-gene-0.57 maker-scaffold00805-snap-gene-0.59 maker-scaffold00811-snap-gene-0.43 maker-scaffold00837-snap-gene-0.55 maker-scaffold00871-augustus-gene-0.33 maker-scaffold00882-augustus-gene-0.38 maker-scaffold00895-augustus-gene-0.32 maker-scaffold00902-snap-gene-0.52 maker-scaffold00937-snap-gene-0.35
